Organism: Prasinoderma coloniale
Source: MapMan bin assignment (PLAZA 5.0)

Genes assigned to this bin (1):
- PRCOL_00003123

MapMan bin: Coenzyme metabolism > NAD/NADP biosynthesis > nicotinamide/nicotinate mononucleotide adenylyltransferase
Identifier: 7.9.3
Parent bin: Coenzyme metabolism > NAD/NADP biosynthesis
